A KEGG organism pathway
Organism: Mycoplasmopsis columbina (Prokaryotes > Bacteria > Mycoplasmatota > Mycoplasmopsis)
The steps and any description are KEGG's general ones. This genome's genes are matched to them by orthology.
Only part of this genome's gene assignments is listed here.

Reactions
* L-Aspartate => L-Asparagine. ATP + L-Aspartate + Ammonia <=> AMP + Diphosphate + L-Asparagine (R00483, EC 6.3.1.1). Catalysed by aspartate--ammonia ligase: asnA (NCTC10178_00004).
* Glycine <=> L-Serine. 5,10-Methylenetetrahydrofolate + Glycine + H2O <=> Tetrahydrofolate + L-Serine (R00945, EC 2.1.2.1). Catalysed by glycine hydroxymethyltransferase: MCYN0465 (NCTC10178_00087).

The pathway described above: Cyanoamino acid metabolism - Mycoplasmopsis columbina
KEGG pathway mcom00460
Class: Metabolism > Metabolism of other amino acids
